Clusters of the STRING functional association network
Organism: Prunus persica

Mixed, incl. BTB/POZ domain-containing protein, and Root cap: PRUPE_3G086500, PRUPE_8G256100, PRUPE_7G234500, PRUPE_5G127000, PRUPE_4G282900, PRUPE_4G200200
Mixed, incl. Protein of unknown function DUF1442, and Response to freezing: PRUPE_6G349200, PRUPE_5G064600, PRUPE_5G143200, PRUPE_1G529700, PRUPE_8G007800, PRUPE_4G242300
Mixed, incl. Inositol-polyphosphate 5-phosphatase activity, and Response to mycotoxin: PRUPE_6G117900, PRUPE_6G249400, PRUPE_7G131800, PRUPE_8G236900, PRUPE_6G120500, PRUPE_3G250100, PRUPE_2G108200, PRUPE_1G034400, PRUPE_1G137600, PRUPE_1G536200
AT-hook motif nuclear-localized protein 15-29, and C-19 gibberellin 2-beta-dioxygenase activity: PRUPE_6G117900, PRUPE_2G108200, PRUPE_1G034400, PRUPE_1G137600, PRUPE_1G536200
Inositol-polyphosphate 5-phosphatase activity, and Response to mycotoxin: PRUPE_6G249400, PRUPE_7G131800, PRUPE_8G236900, PRUPE_6G120500, PRUPE_3G250100
Leucine-rich repeat, cysteine-containing subtype, and Disease resistance protein, RPW8-like: PRUPE_5G086600, PRUPE_1G430700, PRUPE_1G541300, PRUPE_8G170700, PRUPE_5G017700
Mixed, incl. Thaumatin, conserved site, and Glycoside hydrolase, family 19: PRUPE_7G134500, PRUPE_5G093500, PRUPE_5G094400, PRUPE_5G093900, PRUPE_4G171100, PRUPE_8G123900, PRUPE_6G223200, PRUPE_6G104400, PRUPE_5G094200, PRUPE_5G093600, PRUPE_5G126800, PRUPE_3G124900, PRUPE_4G088500, PRUPE_2G177800, PRUPE_2G289200, PRUPE_3G002100, PRUPE_1G122900
Mixed, incl. Transcription factor, TCP, and Glycoside hydrolase, family 19: PRUPE_7G134500, PRUPE_4G171100, PRUPE_8G123900, PRUPE_6G223200, PRUPE_6G104400, PRUPE_5G126800, PRUPE_3G124900, PRUPE_4G088500, PRUPE_2G289200, PRUPE_1G122900
Mixed, incl. Glycoside hydrolase, family 19, and Transcription factor, TCP: PRUPE_7G134500, PRUPE_8G123900, PRUPE_6G104400, PRUPE_3G124900, PRUPE_1G122900
Splicing factor 3A subunit 1, and SF3A2 domain: PRUPE_7G125300, PRUPE_3G079300, PRUPE_3G162200, PRUPE_1G077400, PRUPE_2G311500
Thaumatin, conserved site, and Glycoside hydrolase, family 19: PRUPE_5G094400, PRUPE_5G093900, PRUPE_5G094200, PRUPE_2G177800, PRUPE_3G002100
Mostly uncharacterized, incl. Regulation of binding, and Lipase 3 N-terminal region: PRUPE_8G013700, PRUPE_6G148400, PRUPE_4G101100, PRUPE_3G037900, PRUPE_3G193200, PRUPE_1G463600, PRUPE_7G195600, PRUPE_3G003000, PRUPE_2G169800, PRUPE_1G180600, PRUPE_6G164100, PRUPE_1G277500
Mixed, incl. Regulation of binding, and WRKY domain: PRUPE_4G101100, PRUPE_3G003000, PRUPE_1G180600, PRUPE_6G164100, PRUPE_1G277500
Mixed, incl. Defensin, plant, and Arabinogalactan peptide: PRUPE_8G044500, PRUPE_7G073300, PRUPE_7G215700, PRUPE_7G229500, PRUPE_6G181700, PRUPE_6G198300, PRUPE_5G114400, PRUPE_5G139500, PRUPE_5G231500, PRUPE_4G051800, PRUPE_4G172000, PRUPE_3G134600, PRUPE_3G186600, PRUPE_3G228900, PRUPE_3G229300, PRUPE_3G309900, PRUPE_2G036400, PRUPE_2G295600, PRUPE_2G306800, PRUPE_1G030700, PRUPE_1G308800, PRUPE_1G424700, PRUPE_7G071000, PRUPE_7G070900, PRUPE_7G071400, PRUPE_8G004000, PRUPE_8G025000, PRUPE_7G217000, PRUPE_7G070800, PRUPE_8G262100, PRUPE_7G071100, PRUPE_7G267000, PRUPE_4G055000, PRUPE_4G131400, PRUPE_4G191800, PRUPE_5G220300, PRUPE_3G077500, PRUPE_3G087500, PRUPE_3G087400, PRUPE_2G045500, PRUPE_2G167900, PRUPE_2G106400, PRUPE_2G002600, PRUPE_2G024400, PRUPE_1G107600, PRUPE_1G212400, PRUPE_1G341700, PRUPE_1G341500
Mixed, incl. Defensin, plant, and Arabinogalactan peptide: PRUPE_7G073300, PRUPE_7G215700, PRUPE_7G229500, PRUPE_6G181700, PRUPE_6G198300, PRUPE_5G114400, PRUPE_5G231500, PRUPE_4G051800, PRUPE_3G134600, PRUPE_3G228900, PRUPE_3G229300, PRUPE_3G309900, PRUPE_2G036400, PRUPE_2G295600, PRUPE_2G306800, PRUPE_1G308800, PRUPE_1G424700, PRUPE_7G071000, PRUPE_7G070900, PRUPE_7G071400, PRUPE_8G004000, PRUPE_8G025000, PRUPE_7G217000, PRUPE_7G070800, PRUPE_7G071100, PRUPE_7G267000, PRUPE_4G131400, PRUPE_4G191800, PRUPE_5G220300, PRUPE_3G077500, PRUPE_2G045500, PRUPE_1G212400, PRUPE_1G341700, PRUPE_1G341500
Mixed, incl. Defensin, plant, and Arabinogalactan peptide: PRUPE_7G073300, PRUPE_7G229500, PRUPE_6G198300, PRUPE_5G114400, PRUPE_5G231500, PRUPE_4G051800, PRUPE_3G134600, PRUPE_3G228900, PRUPE_3G229300, PRUPE_3G309900, PRUPE_2G036400, PRUPE_2G295600, PRUPE_2G306800, PRUPE_1G308800, PRUPE_1G424700, PRUPE_7G071000, PRUPE_7G070900, PRUPE_7G071400, PRUPE_8G004000, PRUPE_8G025000, PRUPE_7G070800, PRUPE_7G071100, PRUPE_7G267000, PRUPE_4G131400, PRUPE_4G191800, PRUPE_5G220300, PRUPE_2G045500, PRUPE_1G212400, PRUPE_1G341700
Mixed, incl. Wound-induced protein, and NFD6/NOXY2-like: PRUPE_7G073300, PRUPE_6G198300, PRUPE_5G231500, PRUPE_4G051800, PRUPE_3G134600, PRUPE_3G228900, PRUPE_3G229300, PRUPE_3G309900, PRUPE_2G036400, PRUPE_2G295600, PRUPE_1G308800, PRUPE_8G004000, PRUPE_8G025000, PRUPE_7G070800, PRUPE_7G267000, PRUPE_4G191800, PRUPE_1G212400
Mixed, incl. Wound-induced protein, and KIX domain: PRUPE_6G198300, PRUPE_5G231500, PRUPE_3G134600, PRUPE_3G229300, PRUPE_3G309900, PRUPE_2G036400, PRUPE_8G004000, PRUPE_4G191800
Mixed, incl. NFD6/NOXY2-like, and Wound-induced protein: PRUPE_4G051800, PRUPE_3G228900, PRUPE_8G025000, PRUPE_7G267000, PRUPE_1G212400
Defensin, plant, and Protein storage vacuole organization: PRUPE_1G424700, PRUPE_7G070900, PRUPE_7G071400, PRUPE_4G131400, PRUPE_5G220300
Mixed, incl. NAC domain-containing protein SOG1-like, and Arabinogalactan peptide: PRUPE_7G215700, PRUPE_6G181700, PRUPE_7G217000, PRUPE_3G077500, PRUPE_1G341500
U4/U6 x U5 tri-snRNP complex, and PRP8 domain IV core: LSM5, PRUPE_7G050300, PRUPE_7G079800, PRUPE_7G267700, PRUPE_5G061600, PRUPE_5G142100, PRUPE_3G088200, PRUPE_3G207300, PRUPE_3G223400, PRUPE_2G325100, PRUPE_1G136300, PRUPE_1G348600, PRUPE_8G029000, PRUPE_8G033800, LSM3, LSM4, PRUPE_6G342400, PRUPE_6G042200, PRUPE_6G220500, PRUPE_6G358100, LSM8, PRUPE_5G069500, PRUPE_3G036300, PRUPE_2G099400, PRUPE_2G041900, PRUPE_4G147700, PRUPE_2G224900, PRUPE_4G065800, PRUPE_3G157000, PRUPE_2G010100, PRUPE_1G071000, PRUPE_1G260000, PRUPE_6G164200, LSM8-2, PRUPE_1G014100
Mixed, incl. Diacylglycerol cholinephosphotransferase activity, and Zeta toxin: PRUPE_8G044500, PRUPE_4G172000, PRUPE_3G186600, PRUPE_1G030700, PRUPE_4G055000, PRUPE_3G087500, PRUPE_3G087400, PRUPE_2G167900, PRUPE_2G106400, PRUPE_2G002600, PRUPE_2G024400
Mixed, incl. Diacylglycerol cholinephosphotransferase activity, and VQ motif-containing protein 8/17/18/20/21/25: PRUPE_8G044500, PRUPE_3G087500, PRUPE_2G167900, PRUPE_2G106400, PRUPE_2G002600
U4/U6 x U5 tri-snRNP complex, and PRP8 domain IV core: LSM5, PRUPE_7G050300, PRUPE_7G079800, PRUPE_7G267700, PRUPE_5G061600, PRUPE_3G088200, PRUPE_3G207300, PRUPE_2G325100, PRUPE_1G136300, PRUPE_1G348600, PRUPE_8G033800, LSM3, LSM4, PRUPE_6G342400, PRUPE_6G042200, PRUPE_6G220500, PRUPE_6G358100, LSM8, PRUPE_5G069500, PRUPE_3G036300, PRUPE_2G099400, PRUPE_4G147700, PRUPE_3G157000, PRUPE_2G010100, PRUPE_1G071000, PRUPE_1G260000, PRUPE_6G164200, LSM8-2, PRUPE_1G014100
Mixed, incl. Phloem protein 2, and BTB/POZ domain-containing protein POB1-like: PRUPE_8G228200, PRUPE_8G230300, PRUPE_7G126900, PRUPE_6G107600, PRUPE_6G356300, PRUPE_5G028000, PRUPE_5G112100, PRUPE_4G107700, PRUPE_4G278800, PRUPE_3G198300, PRUPE_2G067400, PRUPE_2G208300, PRUPE_1G003900, PRUPE_1G248600, PRUPE_1G379400, PRUPE_8G242600, PRUPE_7G220100, PRUPE_7G211800, PRUPE_6G287900, PRUPE_7G172500, PRUPE_6G092900, PRUPE_6G102400, PRUPE_6G141800, PRUPE_4G114500, PRUPE_1G158500, PRUPE_1G381300, PRUPE_2G182300, PRUPE_1G003600
Mostly uncharacterized, incl. BTB/POZ domain-containing protein POB1-like, and F-box protein FBS1-like: PRUPE_8G228200, PRUPE_8G230300, PRUPE_7G126900, PRUPE_6G107600, PRUPE_6G356300, PRUPE_5G028000, PRUPE_5G112100, PRUPE_1G003900, PRUPE_1G248600, PRUPE_1G379400, PRUPE_8G242600, PRUPE_7G220100, PRUPE_7G211800, PRUPE_6G287900, PRUPE_7G172500, PRUPE_6G092900, PRUPE_6G102400, PRUPE_6G141800, PRUPE_4G114500, PRUPE_1G158500, PRUPE_1G381300, PRUPE_2G182300, PRUPE_1G003600
Mixed, incl. F-box protein FBS1-like, and Phloem protein 2: PRUPE_8G230300, PRUPE_7G126900, PRUPE_6G107600, PRUPE_6G356300, PRUPE_5G112100, PRUPE_1G003900, PRUPE_1G379400, PRUPE_7G220100, PRUPE_6G287900, PRUPE_7G172500, PRUPE_6G092900, PRUPE_6G102400, PRUPE_6G141800, PRUPE_4G114500, PRUPE_1G158500, PRUPE_1G003600
Mixed, incl. Wybutosine metabolic process, and BTB/POZ domain-containing protein POB1-like: PRUPE_5G112100, PRUPE_1G003900, PRUPE_1G379400, PRUPE_7G220100, PRUPE_4G114500
U4/U6 x U5 tri-snRNP complex: LSM5, PRUPE_7G050300, PRUPE_7G267700, PRUPE_5G061600, PRUPE_3G207300, PRUPE_2G325100, PRUPE_1G136300, PRUPE_8G033800, LSM3, LSM4, PRUPE_6G342400, PRUPE_6G042200, PRUPE_6G220500, LSM8, PRUPE_5G069500, PRUPE_3G036300, PRUPE_2G099400, PRUPE_4G147700, PRUPE_3G157000, PRUPE_2G010100, PRUPE_6G164200, LSM8-2, PRUPE_1G014100
Mixed, incl. F-box protein FBS1-like, and Tetraspani, plant: PRUPE_6G107600, PRUPE_6G356300, PRUPE_7G172500, PRUPE_6G092900, PRUPE_1G158500
U4/U6 x U5 tri-snRNP complex: LSM5, PRUPE_7G050300, PRUPE_7G267700, PRUPE_5G061600, PRUPE_1G136300, LSM3, LSM4, PRUPE_6G342400, PRUPE_6G042200, PRUPE_6G220500, LSM8, PRUPE_5G069500, PRUPE_3G036300, PRUPE_4G147700, PRUPE_2G010100, LSM8-2, PRUPE_1G014100
Mixed, incl. Proteoglycan binding, and Fucose metabolic process: PRUPE_4G107700, PRUPE_4G278800, PRUPE_3G198300, PRUPE_2G067400, PRUPE_2G208300
U6 snRNP, and U4 snRNP: LSM5, PRUPE_7G267700, PRUPE_1G136300, LSM3, LSM4, PRUPE_6G342400, LSM8, PRUPE_5G069500, PRUPE_4G147700, PRUPE_2G010100, LSM8-2
Mostly uncharacterized, incl. Seed maturation protein, and Drought induced 19 protein (Di19), zinc-binding: PRUPE_I001600, PRUPE_7G166800, PRUPE_6G102200, PRUPE_5G170000, PRUPE_4G157100, PRUPE_3G070600, PRUPE_2G148900, PRUPE_1G014800, PRUPE_1G126700, PRUPE_1G126600, PRUPE_1G455700, PRUPE_1G500400, PRUPE_8G187000, PRUPE_8G238700, PRUPE_7G229800, PRUPE_4G222600, PRUPE_4G255100, PRUPE_2G230800, PRUPE_2G171600, PRUPE_1G466300, PRUPE_1G461100, PRUPE_1G500600, PRUPE_1G045700
Mixed, incl. Drought induced 19 protein (Di19), zinc-binding, and protein-FAD linkage: PRUPE_7G166800, PRUPE_6G102200, PRUPE_3G070600, PRUPE_2G148900, PRUPE_1G126700, PRUPE_1G126600, PRUPE_1G500400, PRUPE_8G187000, PRUPE_8G238700, PRUPE_4G255100, PRUPE_2G230800, PRUPE_1G466300
Mixed, incl. Drought induced 19 protein (Di19), zinc-binding, and protein-FAD linkage: PRUPE_6G102200, PRUPE_3G070600, PRUPE_2G148900, PRUPE_1G126700, PRUPE_1G126600, PRUPE_8G238700, PRUPE_1G466300
Mixed, incl. Acetylesterase activity, and Seed maturation protein: PRUPE_I001600, PRUPE_5G170000, PRUPE_4G157100, PRUPE_1G014800, PRUPE_1G455700, PRUPE_7G229800, PRUPE_4G222600, PRUPE_2G171600, PRUPE_1G461100, PRUPE_1G045700
Mixed, incl. Acetylesterase activity, and Munc13 homology 1: PRUPE_I001600, PRUPE_4G157100, PRUPE_4G222600, PRUPE_1G461100, PRUPE_1G045700
U6 snRNP: LSM5, PRUPE_7G267700, LSM4, PRUPE_4G147700, PRUPE_2G010100
